L-leucine biosynthesis in Micractinium conductrix

Class: Amino-acid biosynthesis. Proteins placed by automatic annotation (unreviewed entries).

Sub-pathway: L-leucine from 3-methyl-2-oxobutanoate
Step 1 of 4: 2-isopropylmalate synthase (EC 2.3.3.13). Genes: C2E20_7882 (A0A2P6V317)
  3-methyl-2-oxobutanoate + acetyl-CoA + H2O = (2S)-2-isopropylmalate + CoA + H(+) [RHEA:21524]
Step 3 of 4: 3-isopropylmalate dehydrogenase (EC 1.1.1.85). Genes: C2E20_6425 (A0A2P6V7C4)
  (2R,3S)-3-isopropylmalate + NAD(+) = 4-methyl-2-oxopentanoate + CO2 + NADH [RHEA:32271]

Not placed at a step:
Other members. Genes: C2E20_1579 (A0A2P6VME5)
